Proline degradation in Sulfurivermis fontis JG42

Genome GCF_004001245.1 (Gammaproteobacteria); 1 of 2 orthologous groups present.

- AdhE, Succinate-semialdehyde dehydrogenase (COG1012; EC 1.2.1.16): EP379_RS13805 (WP_127478356.1, 454 aa)
Not found in this genome: PutA (COG0506)
